# Pyruvate metabolism - Podarcis muralis (common wall lizard)
KEGG pathway pmua00620
Organism: Podarcis muralis (common wall lizard) (Eukaryotes > Animals > Reptiles > Squamata)
Derived from the reference map by orthology, which does not show that the pathway is active here.
Class: Metabolism > Carbohydrate metabolism

Pyruvate oxidation, pyruvate => acetyl-CoA (module M00307, complete in this genome):
(1) Pyruvate + Thiamin diphosphate => 2-(alpha-Hydroxyethyl)thiamine diphosphate. Pyruvate + Thiamin diphosphate <=> 2-(alpha-Hydroxyethyl)thiamine diphosphate + CO2 (R00014, EC 1.2.4.1). Catalysed by pyruvate dehydrogenase E1 component subunit alpha: PDHA1 (114596242); pyruvate dehydrogenase E1 component subunit beta: PDHB (114591891).
(2) 2-(alpha-Hydroxyethyl)thiamine diphosphate + Enzyme N6-(lipoyl)lysine <=> [Dihydrolipoyllysine-residue acetyltransferase] S-acetyldihydrolipoyllysine + Thiamin diphosphate (R03270, EC 1.2.4.1). Catalysed by pyruvate dehydrogenase E1 component subunit alpha: PDHA1; pyruvate dehydrogenase E1 component subunit beta: PDHB.
(3) [Dihydrolipoyllysine-residue acetyltransferase] S-acetyldihydrolipoyllysine <=> Acetyl-CoA + Enzyme N6-(dihydrolipoyl)lysine. Acetyl-CoA + Enzyme N6-(dihydrolipoyl)lysine <=> CoA + [Dihydrolipoyllysine-residue acetyltransferase] S-acetyldihydrolipoyllysine (R02569, EC 2.3.1.12). Catalysed by pyruvate dehydrogenase E2 component (dihydrolipoyllysine-residue acetyltransferase): DLAT (114585323).
* Alternative to steps 1-3: Pyruvate => Acetyl-CoA. Pyruvate + CoA + NAD+ <=> Acetyl-CoA + CO2 + NADH + H+ (R00209, EC 1.2.1.104). Catalysed by pyruvate dehydrogenase E1 component subunit alpha: PDHA1; pyruvate dehydrogenase E1 component subunit beta: PDHB; dihydrolipoyl dehydrogenase: DLD (114605034); pyruvate dehydrogenase E2 component (dihydrolipoyllysine-residue acetyltransferase): DLAT.
(4) Enzyme N6-(dihydrolipoyl)lysine <=> Enzyme N6-(lipoyl)lysine. Enzyme N6-(dihydrolipoyl)lysine + NAD+ <=> Enzyme N6-(lipoyl)lysine + NADH + H+ (R07618, EC 1.8.1.4). Catalysed by dihydrolipoyl dehydrogenase: DLD.

Further reactions:
* (S)-Malate <=> Pyruvate + CO2. (S)-Malate + NADP+ <=> Pyruvate + CO2 + NADPH + H+ (R00216, EC 1.1.1.40). Catalysed by malate dehydrogenase (oxaloacetate-decarboxylating)(NADP+): ME3 (114595605), ME1 (114593907).
* Oxaloacetate <=> (S)-Malate. (S)-Malate + NAD+ <=> Oxaloacetate + NADH + H+ (R00342, EC 1.1.1.37). Catalysed by malate dehydrogenase: MDH1 (114593506); malate dehydrogenase: MDH2 (114585377).
* Phosphoenolpyruvate => Pyruvate. ATP + Pyruvate <=> ADP + Phosphoenolpyruvate (R00200, EC 2.7.1.40). Catalysed by pyruvate kinase: PKM (114584947); pyruvate kinase isozymes R/L: PKLR (114586554).
* Acetyl phosphate => Acetate. Acetyl phosphate + H2O <=> Acetate + Orthophosphate (R00317, EC 3.6.1.7). Catalysed by acylphosphatase: 114586219, ACYP1 (114591870).
* Acetyl-CoA => Acetate. Acetyl-CoA + H2O <=> CoA + Acetate (R00227, EC 3.1.2.1). Catalysed by acetyl-CoA hydrolase: ACOT12 (114606537).
* Acetate <=> Acetyl adenylate. ATP + Acetate <=> Diphosphate + Acetyl adenylate (R00316, EC 6.2.1.1). Catalysed by acetyl-CoA synthetase: ACSS1 (114594841), ACSS2 (114599487), 114592008.
* Acetyl adenylate <=> Acetyl-CoA. Acetyl adenylate + CoA <=> AMP + Acetyl-CoA (R00236, EC 6.2.1.1). Catalysed by acetyl-CoA synthetase: ACSS1, ACSS2, 114592008.
* Acetyl-CoA => Acetoacetyl-CoA. 2 Acetyl-CoA <=> CoA + Acetoacetyl-CoA (R00238, EC 2.3.1.9). Catalysed by acetyl-CoA C-acetyltransferase: ACAT2 (114594303), ACAT1 (114595686).
* (S)-Malate <=> Pyruvate. (S)-Malate + NAD+ <=> Pyruvate + CO2 + NADH + H+ (R00214, EC 1.1.1.38). Catalysed by malate dehydrogenase (oxaloacetate-decarboxylating): ME2 (114606380).
* Pyruvate => Oxaloacetate. ATP + Pyruvate + HCO3- <=> ADP + Orthophosphate + Oxaloacetate (R00344, EC 6.4.1.1). Catalysed by pyruvate carboxylase: PC (114586759).
* Acetyl-CoA => Malonyl-CoA. ATP + Acetyl-CoA + HCO3- <=> ADP + Orthophosphate + Malonyl-CoA (R00742, EC 6.4.1.2). Catalysed by acetyl-CoA carboxylase / biotin carboxylase 2: ACACB (114581463); acetyl-CoA carboxylase / biotin carboxylase 1: ACACA (114585087).
* (R)-Lactate => Pyruvate. (R)-Lactate + 2 Ferricytochrome c <=> Pyruvate + 2 Ferrocytochrome c + 2 H+ (R00197, EC 1.1.2.4). Catalysed by D-lactate dehydrogenase (cytochrome): LDHD (114601801).
* Phosphoenolpyruvate => Pyruvate. Nucleoside triphosphate + Pyruvate <=> NDP + Phosphoenolpyruvate (R02320, EC 2.7.1.40). Catalysed by pyruvate kinase: PKM; pyruvate kinase isozymes R/L: PKLR.
* Oxaloacetate <=> Phosphoenolpyruvate. GTP + Oxaloacetate <=> GDP + Phosphoenolpyruvate + CO2 (R00431, EC 4.1.1.32). Catalysed by phosphoenolpyruvate carboxykinase (GTP): PCK1 (114599675), PCK2 (114582644).
* Oxaloacetate <=> Phosphoenolpyruvate. ITP + Oxaloacetate <=> IDP + Phosphoenolpyruvate + CO2 (R00726, EC 4.1.1.32). Catalysed by phosphoenolpyruvate carboxykinase (GTP): PCK1, PCK2.
* (S)-Malate <=> Fumarate. (S)-Malate <=> Fumarate + H2O (R01082, EC 4.2.1.2). Catalysed by fumarate hydratase, class II: FH (114582582).
* (S)-Lactate <=> Pyruvate. (S)-Lactate + NAD+ <=> Pyruvate + NADH + H+ (R00703, EC 1.1.1.27). Catalysed by L-lactate dehydrogenase: 114598828, LDHB (114605246).
* Ethanol <=> Acetaldehyde. Ethanol + NADP+ <=> Acetaldehyde + NADPH + H+ (R00746, EC 1.1.1.2). Catalysed by alcohol dehydrogenase (NADP+): AKR1A1 (114599099).
* Acetaldehyde <=> Acetate. Acetaldehyde + NAD+ + H2O <=> Acetate + NADH + H+ (R00710, EC 1.2.1.3). Catalysed by aldehyde dehydrogenase (NAD+): ALDH16A1 (114608072), ALDH3A2 (114585313), ALDH2 (114602743); aldehyde dehydrogenase family 9 member A1: ALDH9A1 (114598470); aldehyde dehydrogenase family 7 member A1: ALDH7A1 (114606883), 114606885.
* Ethanol <=> Acetaldehyde. Ethanol + NAD+ <=> Acetaldehyde + NADH + H+ (R00754, EC 1.1.1.1). Catalysed by S-(hydroxymethyl)glutathione dehydrogenase / alcohol dehydrogenase: 114603909; alcohol dehydrogenase 1/7: 114591404, 114603910, 114603912, 114603913, 114603914; alcohol dehydrogenase 4: 114603919.
* (R)-S-Lactoylglutathione => (R)-Lactate. (R)-S-Lactoylglutathione + H2O <=> Glutathione + (R)-Lactate (R01736, EC 3.1.2.6). Catalysed by hydroxyacylglutathione hydrolase: 114584923.
* (R)-Lactaldehyde <=> Methylglyoxal. (R)-Lactaldehyde + NAD+ <=> Methylglyoxal + NADH + H+ (R02527, EC 1.1.1.79). Catalysed by glyoxylate/hydroxypyruvate reductase: GRHPR (114587374).
* (R)-S-Lactoylglutathione <=> Methylglyoxal. (R)-S-Lactoylglutathione <=> Glutathione + Methylglyoxal (R02530, EC 4.4.1.5). Catalysed by lactoylglutathione lyase: GLO1 (114594557).

Compounds on the reference map, across all species:
Pyruvate; Acetyl-CoA; Acetate; Oxaloacetate; Succinate; Formate; Thiamin diphosphate; Phosphoenolpyruvate; Malonyl-CoA; Acetaldehyde; Fumarate; (S)-Malate; (S)-Lactate; Acetyl phosphate; (R)-Lactate; Acetoacetyl-CoA; (S)-Lactaldehyde; Ethanol; Methylglyoxal; (R)-Lactaldehyde; (R)-2-Hydroxybutane-1,2,4-tricarboxylate; (R)-2-Ethylmalate; alpha-Isopropylmalate; Acetylenedicarboxylate; (R)-S-Lactoylglutathione; 2-Hydroxyethylenedicarboxylate; 2-(alpha-Hydroxyethyl)thiamine diphosphate; Acetyl adenylate; 2-Propylmalate; Enzyme N6-(lipoyl)lysine; Enzyme N6-(dihydrolipoyl)lysine; [Dihydrolipoyllysine-residue acetyltransferase] S-acetyldihydrolipoyllysine

Modules complete in this genome:
* Pyruvate oxidation, pyruvate => acetyl-CoA (M00307)

Related pathways:
* Glycolysis / Gluconeogenesis; Citrate cycle (TCA cycle); Fatty acid biosynthesis; Alanine, aspartate and glutamate metabolism; Glycine, serine and threonine metabolism; Valine, leucine and isoleucine biosynthesis; Glyoxylate and dicarboxylate metabolism; Propanoate metabolism; Butanoate metabolism; Nicotinate and nicotinamide metabolism
